Organism: Alicycliphilus denitrificans K601, genome GCF_000204645.1 (Betaproteobacteria); 17 of 23 orthologous groups of one pathway present.

- AroG1, 3-deoxy-D-arabino-heptulosonate 7-phosphate (DAHP) synthase (COG0722; EC 2.5.1.54): ALIDE2_RS00135 (WP_013516945.1, 367 aa), ALIDE2_RS18960 (WP_013722913.1, 372 aa)
  D-erythrose 4-phosphate + phosphoenolpyruvate + H2O = 7-phospho-2-dehydro-3-deoxy-D-arabino-heptonate + phosphate
- AroB, 3-dehydroquinate synthetase (COG0337; EC 4.2.3.4): ALIDE2_RS03990 (WP_013721457.1, 372 aa)
  7-phospho-2-dehydro-3-deoxy-D-arabino-heptonate = 3-dehydroquinate + phosphate
- AroQ, 3-dehydroquinate dehydratase (COG0757; EC 4.2.1.10): ALIDE2_RS11385 (WP_013518871.1, 149 aa)
  3-dehydroquinate = 3-dehydroshikimate + H2O
- AroE, Shikimate 5-dehydrogenase (COG0169; EC 1.1.1.25): ALIDE2_RS18910 (WP_013520480.1, 282 aa)
  shikimate + NADP(+) = 3-dehydroshikimate + NADPH + H(+)
- AroK, Shikimate kinase (COG0703; EC 2.7.1.71): ALIDE2_RS01010 (WP_013517174.1, 180 aa)
  shikimate + ATP = 3-phosphoshikimate + ADP + H(+)
- AroA, 5-enolpyruvylshikimate-3-phosphate synthase (COG0128; EC 2.5.1.19): ALIDE2_RS09880 (WP_013722032.1, 674 aa)
  3-phosphoshikimate + phosphoenolpyruvate = 5-O-(1-carboxyvinyl)-3-phosphoshikimate + phosphate
- AroC, Chorismate synthase (COG0082; EC 4.2.3.5): ALIDE2_RS10590 (WP_013518766.1, 364 aa)
  5-O-(1-carboxyvinyl)-3-phosphoshikimate = chorismate + phosphate
- PheA, Chorismate mutase (COG1605; EC 5.4.99.5): ALIDE2_RS09890 (WP_013722033.1, 366 aa), ALIDE2_RS21775 (WP_013723153.1, 113 aa)
  chorismate = prephenate
- PheA2, Prephenate dehydratase (COG0077; EC 4.2.1.51): ALIDE2_RS09890 (WP_013722033.1, 366 aa)
  prephenate + H(+) = 3-phenylpyruvate + CO2 + H2O
- TyrA, Prephenate dehydrogenase (COG0287; EC 1.3.1.12): ALIDE2_RS09885 (WP_013518699.1, 294 aa)
  prephenate + NAD(+) = 3-(4-hydroxyphenyl)pyruvate + CO2 + NADH
- TrpE, Anthranilate/para-aminobenzoate synthases component I (COG0147): ALIDE2_RS05060 (WP_013721541.1, 580 aa), ALIDE2_RS21780 (WP_013723154.1, 499 aa)
- PabA, Anthranilate/para-aminobenzoate synthase component II (glutamine amidotransferase) (COG0512): ALIDE2_RS21745 (WP_013723150.1, 190 aa)
- TrpD, Anthranilate phosphoribosyltransferase glycosyltransferase domain (COG0547; EC 2.4.2.18): ALIDE2_RS12910 (WP_041701502.1, 309 aa), ALIDE2_RS21740 (WP_013520764.1, 343 aa)
  N-(5-phospho-beta-D-ribosyl)anthranilate + diphosphate = 5-phospho-alpha-D-ribose 1-diphosphate + anthranilate
- TrpF, Phosphoribosylanthranilate isomerase (COG0135; EC 5.3.1.24): ALIDE2_RS06490 (WP_013519950.1, 238 aa)
  N-(5-phospho-beta-D-ribosyl)anthranilate = 1-(2-carboxyphenylamino)-1-deoxy-D-ribulose 5-phosphate
- TrpC, Indole-3-glycerol phosphate synthase (COG0134; EC 4.1.1.48): ALIDE2_RS21735 (WP_013520762.1, 266 aa)
  1-(2-carboxyphenylamino)-1-deoxy-D-ribulose 5-phosphate + H(+) = (1S,2R)-1-C-(indol-3-yl)glycerol 3-phosphate + CO2 + H2O
- TrpA, Tryptophan synthase alpha chain (COG0159; EC 4.2.1.20): ALIDE2_RS06480 (WP_013519952.1, 269 aa)
  (1S,2R)-1-C-(indol-3-yl)glycerol 3-phosphate + L-serine = D-glyceraldehyde 3-phosphate + L-tryptophan + H2O
- TrpB, Tryptophan synthase beta chain (COG0133; EC 4.2.1.20): ALIDE2_RS06485 (WP_013519951.1, 422 aa), ALIDE2_RS14300 (WP_013519384.1, 402 aa)
  (1S,2R)-1-C-(indol-3-yl)glycerol 3-phosphate + L-serine = D-glyceraldehyde 3-phosphate + L-tryptophan + H2O
Not found in this genome: AroGA (COG2876), AroG2 (COG3200), AroD (COG0710), AroK2 (COG1685), AroH (COG4401), TrpB2 (COG1350)

Pathway or system: Aromatic amino acid biosynthesis.
